Organism: Asparagus officinalis
Source: MapMan bin assignment (PLAZA 5.0)

Type-I prenyltransferase heterodimer (5):
evm.TU.AsparagusV1_04.1977.V1.1, evm.TU.AsparagusV1_04.2264.V1.1, evm.TU.AsparagusV1_05.361.V1.1, evm.TU.AsparagusV1_07.1718.V1.1, evm.TU.AsparagusV1_08.2736.V1.1

Farnesyl-L-cysteine lyase (1):
evm.TU.AsparagusV1_10.29.V1.1

MapMan bin: Protein modification > lipidation > Cys-linked prenylation
Identifier: 18.3.2
Parent bin: Protein modification > lipidation
Child terms with annotated genes: Protein modification > lipidation > Cys-linked prenylation > type-I protein prenyltransferase heterodimer (5); Protein modification > lipidation > Cys-linked prenylation > farnesyl-L-cysteine lyase (FLCY) (1)
